Organism: Oryza sativa Japonica Group
Source: MapMan bin assignment (MapMan store resource 541)

Genes assigned to this bin (1):
- LOC4342051 (protein FMP32, mitochondrial)

MapMan bin: Solute transport > channels > MCU calcium uniporter complex > accessory regulatory component MCUR
Identifier: 24.3.15.3
Parent bin: Solute transport > channels > MCU calcium uniporter complex
